# Bacterial secretion system - Actinobacteria bacterium
KEGG pathway abai03070
Organism: Actinobacteria bacterium (Prokaryotes > Bacteria > Actinomycetota > unclassified Actinomycetes)
Genes are placed on KEGG's reference pathway by orthology. The organism may not use every step.
Only part of this genome's gene assignments is listed here.
Class: Environmental Information Processing > Membrane transport

Genes
* IMCC26256_111631: preprotein translocase, SecA subunit [K03070; EC 7.4.2.8]
* IMCC26256_11776: signal recognition particle subunit FFH\/SRP54 (srp54) [K03106; EC 3.6.5.4]
